SART3: predicted functional interactions
Reactome functional interaction network. Organism: Homo sapiens.

SART3 has a predicted functional interaction (classifier score) with ALYREF (0.93), CD2BP2 (0.91), CDK2 (0.89), COIL (0.89), CPSF6 (0.91), DDX23 (0.88), DHX15 (0.89), DHX9 (0.94), EFTUD2 (0.95), FRG1 (0.89), HNRNPF (0.88), HNRNPR (0.88), HNRNPU (0.93), LARP7 (0.94), LSM3 (0.92), NOP2 (0.92), PRPF3 (0.96), PRPF31 (0.93), PRPF4 (0.98), PRPF40A (0.89), PRPF8 (0.94), RBM28 (0.89), RNPS1 (0.93), SF3B1 (0.93), SF3B2 (0.89), SFPQ (0.90), SNRNP200 (0.95), SNRPD2 (0.93), THRAP3 (0.93), TUT1 (0.92), U2AF2 (0.92), USP25 (0.91), USP39 (0.90).